Target: SOX11
Organism: Homo sapiens
Evidence: text mining, prediction, high-throughput screens or automatic expansion of pathway diagrams; not curated as such by hand
Identifier: P35716
Protein name: Transcription factor SOX-11

Text-mined or predicted regulation:
CDK2 (Cyclin-dependent kinase 2) acts on SOX11 [NetworKIN; PMID 17570479]
GSK3B (Glycogen synthase kinase-3 beta) acts on SOX11 [NetworKIN; PMID 17570479]
MAPK8 (Mitogen-activated protein kinase 8) acts on SOX11 [NetworKIN; PMID 17570479]
RUNX1 (Runt-related transcription factor 1) regulates transcription of SOX11 [PAZAR, DoRothEA confidence D; PMID 20019798]
Transcription factors without a cited paper, each regulates transcription of SOX11: CTCF, EGR1, ESR1, FOXA1, HNF4A, PRDM14, SOX2, STAT1, TFAP2C [PAZAR, DoRothEA confidence D]; POU2F1, WT1 [RegNetwork, TRED, DoRothEA confidence D]